Organism: Shewanella algae. Proteins placed by automatic annotation (unreviewed entries).

Sub-pathway: D-glycero-alpha-D-manno-heptose 7-phosphate and D-glycero-beta-D-manno-heptose 7-phosphate from sedoheptulose 7-phosphate
Step 1 of 1: D-sedoheptulose-7-phosphate isomerase (EC 5.3.1.28). Genes: gmhA (NCTC10738_01325, A0A2T3GXK9)
  2 D-sedoheptulose 7-phosphate = D-glycero-alpha-D-manno-heptose 7-phosphate + D-glycero-beta-D-manno-heptose 7-phosphate [RHEA:27489]

Pathway: D-glycero-D-manno-heptose 7-phosphate biosynthesis (carbohydrate biosynthesis) in Shewanella algae.
